EMBL GEMs Lacinutrix himadriensis E4 9a: genome-scale metabolic model of Lacinutrix himadriensis E4 9a
Built automatically with CarveMe from the RefSeq genome (Machado et al. 2018, PMID 30192979).

The model has 1442 reactions, 1045 metabolites and 570 genes. Metabolites by compartment: cytosol 755, periplasm 157, extracellular space 133.
The model file names no subsystems; reactions are grouped by the subsystem or pathway that their identifiers have in BiGG, VMH, KEGG or MetaCyc, so a group may be only a fragment of its pathway.

Subsystems (reactions, genes):
- Exchange and demand reactions: 132, 0
- Cell Envelope Biosynthesis: 120, 36
- Cofactor and Prosthetic Group Biosynthesis: 108, 81
- Glycerophospholipid metabolism: 89, 13
- Nucleotide Salvage Pathway: 87, 41
- Transport, Inner Membrane: 86, 23
- Alternate Carbon Metabolism: 73, 43
- Transport, Outer Membrane Porin: 62, 3
- Transport: 50, 26
- Membrane Lipid Metabolism: 50, 29
- Transport, extracellular: 32, 14
- Inorganic Ion Transport and Metabolism: 29, 18
- Arginine and proline metabolism: 22, 19
- Purine and Pyrimidine Biosynthesis: 22, 20
- Reactions with no subsystem: 22, 16
- Glycolysis / Gluconeogenesis: 21, 24
- Tyrosine, Tryptophan, and Phenylalanine Metabolism: 20, 19
- Valine, leucine, and isoleucine metabolism: 19, 17
- Methionine Metabolism: 19, 16
- Transport, Outer Membrane: 17, 9
- Lysine metabolism: 16, 8
- Murein Recycling: 14, 11
- Cysteine Metabolism: 14, 20
- Histidine metabolism: 14, 12
- Folate Metabolism: 14, 9
- Lipopolysaccharide Biosynthesis / Recycling: 14, 13
- Citric Acid Cycle: 13, 13
- Threonine and Lysine Metabolism: 13, 13
- Oxidative Phosphorylation: 12, 18
- Glycine and Serine Metabolism: 11, 10
- Aromatic Compound degradation: 9, 1
- Amino acids and related molecules: 9, 4
- Pentose phosphate pathway: 9, 7
- Murein Biosynthesis: 9, 6
- Tyrosine metabolism: 7, 4
- Lipids: 7, 7
- Pyruvate metabolism: 7, 4
- Alanine and Aspartate Metabolism: 7, 11
- Anaplerotic Reactions: 7, 10
- Glutamate metabolism: 6, 8
- NAD Metabolism: 6, 5
- Carbohydrates and related molecules: 5, 2
- Sulfur metabolism: 5, 3
- Nitrogen metabolism: 5, 2
- PHAs Metabolism: 4, 1
- Nucleotides and nucleic acids: 4, 4
- Aromatic Compounds Degradation, B Ketoadipate pathway: 4, 1
- 4 hydroxyphenylacetate catabolism: 4, 2
- Methylglyoxal Metabolism: 4, 3
- Pyrimidine metabolism: 4, 3
- Valine, leucine and isoleucine degradation: 4, 2
- Fatty acid activation: 4, 2
- Fatty Acid Degradation: 3, 4
- Riboflavin metabolism: 3, 3
- Butanoate metabolism: 3, 4
- Nucleotide Metabolism: 3, 3
- TCA cycle: 3, 4
- Purine metabolism: 3, 2
- Other Amino Acid Metabolism: 3, 3
- Folate biosynthesis: 3, 2
- Sterol Biosynthesis: 3, 1
- Glyoxylate and dicarboxylate metabolism: 3, 3
- Central Metabolism: 3, 6
- Galactose metabolism: 3, 0
- Glycine, serine, alanine, and threonine metabolism: 3, 2
- Vitamins and Cofactor Biosynthesis: 2, 2
- Propanoate metabolism: 2, 3
- Nucleotides: 2, 3
- Glycerolipid metabolism: 2, 3
- Redox Metabolism: 2, 3
- Alternate Carbon and Nitrogen source, Amines and Polyamines Metabolism: 2, 1
- cyanophycin metabolism: 2, 2
- Fatty Acid Metabolism: 2, 0
- Polyprenyl Metabolism: 2, 1
- Glutathione metabolism: 2, 1
- Fatty acid synthesis: 2, 2
- Biomass and maintenance functions: 2, 3
- Gluconeogenesis: 2, 1
- Respiration: 2, 2
- Pentose and glucuronate interconversions: 2, 0
- Ubiquinone and other terpenoid-quinone biosynthesis: 1, 1
- Benzoate degradation: 1, 1
- Urea cycle and metabolism of amino groups: 1, 1
- Carbohydrate Metabolism: 1, 0
- IMP Biosynthesis: 1, 2
- Amino Acid Metabolism: 1, 1
- Ubiquinone Biosynthesis: 1, 1
- Phenylalanine, tyrosine and tryptophan biosynthesis: 1, 2
- Transport, ABC system: 1, 0
- Membrane bioenergetics: 1, 0
- UTP/CTP de novo Synthesis: 1, 1
- Phenylacetyl-CoA pathway: 1, 3
- Tetrahydrobiopterin: 1, 1
- Respiratory chain: 1, 0
- Membrane Metabolism: 1, 0
- Terpenoid backbone biosynthesis: 1, 1
- Energy Metabolism: 1, 0
- Fatty acid elongation: 1, 2
- 1 2 Propanediol Catabolism: 1, 0
- Nicotinate and nicotinamide metabolism: 1, 1
- Other: 1, 0
- Nitrite metabolism: 1, 1
- Phenylalanine metabolism: 1, 0
- Homogentisate Pathway: 1, 0
- Vitamin B6 metabolism: 1, 2
- Pyridoxine Metabolism: 1, 1
- Alanine, aspartate and glutamate metabolism: 1, 1
- Cofactor and Prosthetic Group Metabolism: 1, 4

Biomass reaction Biomass reaction: 0.000215957 10-Formyltetrahydrofolate + 0.497466 L-Alanine + 0.000215957 S-Adenosyl-L-methionine + 0.286451 L-Arginine + 0.233442 L-Asparagine + 0.233442 L-Aspartate + 52.4155 ATP + 0.00504062 Calcium + 0.00504062 Chloride + 0.000557809 Coenzyme A + 9.68419e-05 Co2+ + 0.129292 CTP + 0.000686609 Cu2+ + 0.0886878 L-Cysteine + 0.0253397 DATP + 0.0261638 DCTP + 0.0261638 DGTP + 0.0253397 DTTP + 0.000215957 Flavin adenine dinucleotide oxidized + 0.00650293 Fe2+ + 0.00756142 Fe3+ + 0.254849 L-Glutamine + 0.254849 L-Glutamate + 0.59329 Glycine + 0.208303 GTP + 47.0666 H2O + 0.0917461 L-Histidine + 0.281354 L-Isoleucine + 0.189029 Potassium + 0.436303 L-Leucine + 0.332324 L-Lysine + 0.148832 L-Methionine + 0.00840103 Magnesium + 0.000215957 5,10-Methylenetetrahydrofolate + 0.000669178 Mn2+ + 9.68419e-05 Menaquinol 8 + 0.00177318 Nicotinamide adenine dinucleotide + 0.000432883 Nicotinamide adenine dinucleotide phosphate + 0.179414 L-Phenylalanine + 0.214074 L-Proline + 0.000215957 Pyridoxal 5'-phosphate + 0.000215957 Riboflavin + 0.208977 L-Serine + 0.004201 Sulfate + 0.000215957 5,6,7,8-Tetrahydrofolate + 0.000215957 Thiamine diphosphate + 0.245675 L-Threonine + 0.0550478 L-Tryptophan + 0.133541 L-Tyrosine + 0.0968419 Undecaprenyl-diphospho-N-acetylmuramoyl-(N-acetylglucosamine)-L-ala-D-glu-meso-2,6-diaminopimeloyl-D-ala-D-ala + 0.139553 UTP + 0.409798 L-Valine + 0.000330231 Zinc => 52.2462 ADP + 52.2462 H+ + 52.242 Phosphate + 0.749462 Diphosphate